# Nucleotide excision repair - Spiroplasma corruscae
KEGG pathway scou03420
Organism: Spiroplasma corruscae (Prokaryotes > Bacteria > Mycoplasmatota > Spiroplasma)
Projected from a reference pathway through KEGG orthologs, so not all of it need apply to this organism.
Class: Genetic Information Processing > Replication and repair

Genes:
* ligA (SCORR_v1c01060): NAD-dependent DNA ligase [K01972; EC 6.5.1.2]
* polA (SCORR_v1c01600): DNA polymerase I [K02335; EC 2.7.7.7]
* pcrA (SCORR_v1c00890): ATP-dependent DNA helicase [K03657; EC 5.6.2.4]
* uvrA (SCORR_v1c00570): excinuclease ABC subunit A [K03701]
* uvrB (SCORR_v1c00560): excinuclease ABC subunit B [K03702]
* uvrC (SCORR_v1c08330): excinuclease ABC subunit C [K03703]
